Organism: Triticum aestivum
Source: MapMan bin assignment (PLAZA 5.0)

Genes assigned to this bin (10):
- LOC123094223 (tryptophan--tRNA ligase, cytoplasmic-like)
- LOC123169058 (tryptophan--tRNA ligase, cytoplasmic)
- LOC123159854 (tryptophan--tRNA ligase, cytoplasmic)
- LOC123110812 (tryptophan--tRNA ligase, cytoplasmic)
- LOC123070641 (tryptophan--tRNA ligase, chloroplastic/mitochondrial)
- LOC123102628 (tryptophan--tRNA ligase, cytoplasmic)
- LOC123083971 (tryptophan--tRNA ligase, cytoplasmic)
- TraesCS3A03G0696400
- LOC123119808 (tryptophan--tRNA ligase, cytoplasmic)
- LOC123079054 (tryptophan--tRNA ligase, chloroplastic/mitochondrial)

MapMan bin: Protein biosynthesis > aminoacyl-tRNA synthetase activities > tryptophan-tRNA ligase
Identifier: 17.2.20
Parent bin: Protein biosynthesis > aminoacyl-tRNA synthetase activities
